# Pathways in cancer - Balaenoptera acutorostrata scammoni (minke whale) (part 2 of 2)
KEGG pathway bacu05200
Organism: Balaenoptera acutorostrata scammoni (minke whale) (Eukaryotes > Animals > Mammals > Artiodactyla)
Genes are placed on KEGG's reference pathway by orthology. The organism may not use every step.

Genes
  EP300 (103000044): E1A binding protein p300 [K04498; EC 2.3.1.48]
  CREBBP (103016523): CREB binding protein [K04498; EC 2.3.1.48]
  SMAD2 (103005078): SMAD family member 2 [K04500]
  SMAD4 (103014916): SMAD family member 4 [K04501]
  CCND1 (103013404): cyclin D1 [K04503]
  PPARD (103014919): peroxisome proliferator activated receptor delta [K04504]
  RHOA (103019793): ras homolog family member A [K04513]
  ROCK1 (103002971): rho-associated protein kinase 1-like [K04514; EC 2.7.11.39]
  CAMK2G (102999844): calcium/calmodulin dependent protein kinase II gamma [K04515; EC 2.7.11.17]
  CAMK2B (103003341): calcium/calmodulin dependent protein kinase II beta [K04515; EC 2.7.11.17]
  CAMK2D (103012734): calcium/calmodulin dependent protein kinase II delta [K04515; EC 2.7.11.17]
  CAMK2A (103018247): calcium/calmodulin dependent protein kinase II alpha [K04515; EC 2.7.11.17]
  GNB1 (103006513): G protein subunit beta 1 [K04536]
  GNB2 (103000308): G protein subunit beta 2 [K04537]
  GNB4 (103001811): G protein subunit beta 4 [K04538]
  GNB5 (103000160): G protein subunit beta 5 [K04539]
  GNG4 (103019275): G protein subunit gamma 4 [K04541]
  LOC103000822 (103000822): guanine nucleotide-binding protein G(I)/G(S)/G(O) subunit gamma-5 [K04542]
  GNG5 (103010553): guanine nucleotide-binding protein G(I)/G(S)/G(O) subunit gamma-5 [K04542]
  LOC114237263 (114237263): guanine nucleotide-binding protein G(I)/G(S)/G(O) subunit gamma-5 [K04542]
  LOC114238276 (114238276): guanine nucleotide-binding protein G(I)/G(S)/G(O) subunit gamma-5 [K04542]
  GNG7 (103017244): G protein subunit gamma 7 [K04543]
  GNG8 (102997635): G protein subunit gamma 8 [K04544]
  GNG11 (103007358): G protein subunit gamma 11 [K04546]
  GNG13 (103016707): G protein subunit gamma 13 [K04547]
  GNGT1 (103007657): G protein subunit gamma transducin 1 [K04548]
  BCL2L1 (103017903): BCL2 like 1 [K04570]
  GNAI3 (103008589): G protein subunit alpha i3 [K04630]
  GNAI2 (103010531): G protein subunit alpha i2 [K04630]
  GNAI1 (103017385): G protein subunit alpha i1 [K04630]
  103004158: neuroendocrine secretory protein 55-like [K04632]
  GNAS (103004432): GNAS complex locus [K04632]
  GNAQ (103018216): G protein subunit alpha q [K04634]
  GNA11 (103000262): G protein subunit alpha 11 [K04635]
  GNA13 (103007094): G protein subunit alpha 13 [K04639]
  BMP4 (103010740): bone morphogenetic protein 4 [K04662]
  TGFBR1 (102999446): transforming growth factor beta receptor 1 [K04674; EC 2.7.11.30]
  SP1 (103010578): Sp1 transcription factor [K04684]
  CDKN2B (103011925): cyclin dependent kinase inhibitor 2B [K04685]
  IFNG (103020304): interferon gamma [K04687]
  RPS6KB2 (102998750): ribosomal protein S6 kinase B2 [K04688; EC 2.7.11.1]
  RPS6KB1 (103019799): ribosomal protein S6 kinase B1 [K04688; EC 2.7.11.1]
  STAT3 (102997405): signal transducer and activator of transcription 3-like [K04692]
  STAT3 (103008157): signal transducer and activator of transcription 3 (acute-phase response factor) [K04692]
  PIM1 (103000451): Pim-1 proto-oncogene, serine/threonine kinase [K04702; EC 2.7.11.1]
  CBL (103016132): Cbl proto-oncogene [K04707; EC 2.3.2.27]
  XIAP (103010212): X-linked inhibitor of apoptosis [K04725; EC 2.3.2.27]
  BID (103013636): BH3 interacting domain death agonist [K04726]
  NFKBIA (103002206): NFKB inhibitor alpha [K04734]
  RELA (103019614): RELA proto-oncogene, NF-kB subunit [K04735]
  IL3 (103019984): interleukin 3 [K04736]
  IL3RA (103005335): interleukin 3 receptor subunit alpha [K04737]
  CSF2RB (103009057): colony stimulating factor 2 receptor beta common subunit [K04738]
  IL6R (103019388): interleukin 6 receptor [K05055]
  IL6ST (103000073): interleukin 6 signal transducer [K05060]
  CSF3R (103000462): colony stimulating factor 3 receptor [K05061]
  IL12RB1 (103009591): interleukin 12 receptor subunit beta 1 [K05063]
  IL12RB2 (103019963): interleukin 12 receptor subunit beta 2 [K05064]
  IL23R (103020245): interleukin 23 receptor [K05065]
  CSF2RA (103005794): colony stimulating factor 2 receptor alpha subunit [K05066]
  IL5RA (103006352): interleukin 5 receptor subunit alpha [K05067]
  IL2RA (102999308): interleukin 2 receptor subunit alpha [K05068]
  IL2RB (103006990): interleukin 2 receptor subunit beta [K05069]
  IL2RG (103016442): interleukin 2 receptor subunit gamma [K05070]
  IL4R (103017383): interleukin 4 receptor [K05071]
  IL7R (103010049): interleukin 7 receptor [K05072]
  IL15RA (103010610): interleukin 15 receptor subunit alpha [K05074]
  IL13RA1 (103011155): interleukin 13 receptor subunit alpha 1 [K05076]
  EPOR (103003915): erythropoietin receptor [K05079]
  ERBB2 (103002640): erb-b2 receptor tyrosine kinase 2 [K05083; EC 2.7.10.1]
  IGF1R (103015537): insulin like growth factor 1 receptor [K05087; EC 2.7.10.1]
  PDGFRB (103019883): platelet derived growth factor receptor beta [K05089; EC 2.7.10.1]
  CSF1R (102999126): colony stimulating factor 1 receptor [K05090; EC 2.7.10.1]
  KIT (102999027): KIT proto-oncogene receptor tyrosine kinase [K05091; EC 2.7.10.1]
  FLT3 (103008462): fms related tyrosine kinase 3 [K05092; EC 2.7.10.1]
  FGFR2 (103012184): fibroblast growth factor receptor 2 [K05093; EC 2.7.10.1]
  FGFR3 (103002473): fibroblast growth factor receptor 3 [K05094; EC 2.7.10.1]
  FGFR4 (103013305): fibroblast growth factor receptor 4 [K05095; EC 2.7.10.1]
  FLT4 (103004554): fms related tyrosine kinase 4 [K05097; EC 2.7.10.1]
  MET (103002086): MET proto-oncogene, receptor tyrosine kinase [K05099; EC 2.7.10.1]
  ALK (103020848): anaplastic lymphoma receptor tyrosine kinase [K05119; EC 2.7.10.1]
  RET (103006627): ret proto-oncogene [K05126; EC 2.7.10.1]
  IFNAR1 (102998082): interferon alpha and beta receptor subunit 1 [K05130]
  IFNAR2 (103020704): interferon alpha and beta receptor subunit 2 [K05131]
  IFNGR1 (103000886): interferon gamma receptor 1 [K05132]
  IFNGR2 (102997804): interferon gamma receptor 2 [K05133]
  IL6 (103008558): interleukin 6 [K05405]
  IL12A (103003516): interleukin 12A [K05406]
  LOC103007162 (103007162): interferon alpha [K05414]
  LOC103008826 (103008826): interferon alpha [K05414]
  IFNA7 (103009695): interferon alpha 7 [K05414]
  LOC103010469 (103010469): interferon alpha [K05414]
  LOC103010766 (103010766): interferon alpha [K05414]
  LOC130708420 (130708420): interferon alpha [K05414]
  LOC130708421 (130708421): interferon alpha [K05414]
  LOC130708422 (130708422): interferon alpha [K05414]
  LOC130708423 (130708423): interferon alpha [K05414]
  IL12B (103007028): interleukin 12B [K05425]
  IL23A (103000924): interleukin 23 subunit alpha [K05426]
  IL5 (103009165): interleukin 5 [K05428]
  IL2 (103017896): interleukin 2 [K05429]
  IL4 (103010027): interleukin 4 [K05430]
  IL7 (103000105): interleukin 7 [K05431]
  IL15 (102997269): interleukin 15 [K05433]
  IL13 (103009740): interleukin 13 [K05435]
  EPO (102998833): erythropoietin [K05437]
  VEGFA (103008131): vascular endothelial growth factor A [K05448]
  VEGFD (103007348): vascular endothelial growth factor D [K05449]
  VEGFC (103014140): vascular endothelial growth factor C [K05449]
  FLT3LG (103003525): fms related tyrosine kinase 3 ligand [K05454]
  IGF1 (103014780): insulin like growth factor 1 [K05459]
  HGF (102997605): hepatocyte growth factor [K05460]
  KITLG (103001593): KIT ligand [K05461]
  LAMC1 (102999353): laminin subunit gamma 1 [K05635]
  LAMB1 (102997450): laminin subunit beta 1 [K05636]
  LAMA2 (102998029): laminin subunit alpha 2 [K05637]
  LAMA1 (103011922): laminin subunit alpha 1 [K05637]
  NFE2L2 (103019273): nuclear factor, erythroid 2 like 2 [K05638]
  CDH1 (102999370): cadherin 1 [K05689]
  LOC102997240 (102997240): catenin alpha [K05691]
  CTNNA2 (103008224): catenin alpha 2 [K05691]
  CTNNA3 (103012066): catenin (cadherin-associated protein), alpha 3 [K05691]
  CTNNA1 (103017413): catenin alpha 1 [K05691]
  FN1 (103018975): fibronectin 1 [K05717]
  ITGB1 (103008019): integrin subunit beta 1 [K05719]
  PTK2 (103013388): protein tyrosine kinase 2 [K05725; EC 2.7.10.2]
  PLCB4 (102997432): phospholipase C beta 4 [K05858; EC 3.1.4.11]
  PLCB3 (103006361): phospholipase C beta 3 [K05858; EC 3.1.4.11]
  PLCB2 (103007077): phospholipase C beta 2 [K05858; EC 3.1.4.11]
  PLCB1 (103020805): phospholipase C beta 1 [K05858; EC 3.1.4.11]
  PLCG2 (103014764): phospholipase C gamma 2 [K05859; EC 3.1.4.11]
  DLL3 (103002651): delta [K06051]
  DLL4 (103008745): delta [K06051]
  DLL1 (103017665): delta [K06051]
  JAG1 (103001492): jagged 1 [K06052]
  HES1 (103018658): hes family bHLH transcription factor 1 [K06054]
  HDAC1 (102998477): histone deacetylase 1 [K06067; EC 3.5.1.98]
  103000794: probable histone deacetylase 1-B-like [K06067; EC 3.5.1.98]
  HDAC2 (103015711): histone deacetylase 2 [K06067; EC 3.5.1.98]
  PTCH1 (103004681): patched 1 [K06225]
  SMO (102998146): smoothened, frizzled class receptor [K06226]
  SUFU (103011672): suppressor of fused [K06229]
  GLI3 (103010417): GLI family zinc finger 3 [K06230]
  HHIP (103001054): hedgehog interacting protein [K06231]
  COL4A5 (103009501): collagen type IV alpha 5 chain [K06237]
  COL4A1 (103009884): collagen type IV alpha 1 chain [K06237]
  COL4A6 (103009983): collagen type IV alpha 6 chain [K06237]
  COL4A2 (103010470): collagen type IV alpha 2 chain [K06237]
  COL4A4 (103010606): collagen type IV alpha 4 chain [K06237]
  COL4A3 (103020723): collagen type IV alpha 3 chain [K06237]
  LAMA3 (103004795): laminin, alpha 3/5 [K06240]
  LAMA5 (103010510): laminin subunit alpha 5 [K06240]
  LAMA3 (103012309): laminin, alpha 3 [K06240]
  LAMA4 (103014236): laminin subunit alpha 4 [K06241]
  LAMB2 (102999125): laminin subunit beta 2 [K06243]
  LAMB3 (103003030): laminin subunit beta 3 [K06244]
  LAMB4 (103006714): laminin subunit beta 4 [K06245]
  LAMC2 (103005240): laminin subunit gamma 2 [K06246]
  LAMC3 (103006188): laminin subunit gamma 3 [K06247]
  ITGA2B (102999724): integrin subunit alpha 2b [K06476]
  ITGA2 (103016586): integrin subunit alpha 2 [K06481]
  ITGA3 (103017998): integrin subunit alpha 3 [K06482]
  ITGA6 (103017654): integrin subunit alpha 6 [K06485]
  ITGAV (103000411): integrin subunit alpha V [K06487]
  RB1 (103013752): RB transcriptional corepressor 1 [K06618]
  ABL1 (102998508): ABL proto-oncogene 1, non-receptor tyrosine kinase [K06619; EC 2.7.10.2]
  E2F3 (103007760): E2F transcription factor 3 [K06620]
  CDKN2A (103012968): cyclin dependent kinase inhibitor 2A [K06621]
  CDKN1B (103001464): cyclin dependent kinase inhibitor 1B [K06624]
  CDKN1A (103005082): cyclin dependent kinase inhibitor 1A [K06625]
  CCNE2 (102997538): cyclin E2 [K06626]
  CCNE1 (103008660): cyclin E1 [K06626]
  CCNA1 (103013134): cyclin A1 [K06627]
  CCNA2 (103019807): cyclin A2 [K06627]
  MDM2 (103017808): MDM2 proto-oncogene [K06643; EC 2.3.2.27]
  DCC (103015196): deleted in colorectal carcinoma [K06765]
  FOXO1 (103020667): forkhead box O1 [K07201]
  MTOR (103004460): mechanistic target of rapamycin [K07203; EC 2.7.11.1]
  IKBKB (103015119): inhibitor of nuclear factor kappa B kinase subunit beta [K07209; EC 2.7.11.10]
  IKBKG (103017855): NF-kappa-B essential modulator-like [K07210]
  SLC2A1 (103013089): solute carrier family 2, facilitated glucose transporter member 1-like [K07299]
  ARHGEF12 (103002190): Rho guanine nucleotide exchange factor 12 [K07532]
  GNB3 (103008105): G protein subunit beta 3 [K07825]
  GNG2 (103004854): G protein subunit gamma 2 [K07826]
  KRAS (103015457): KRAS proto-oncogene, GTPase [K07827]
  NRAS (103004931): neuroblastoma RAS viral oncogene homolog [K07828]
  RALA (103013487): RAS like proto-oncogene A [K07834]
  RALB (103003598): RAS like proto-oncogene B [K07835]
  RAC2 (103006132): ras-related C3 botulinum toxin substrate 2 (rho family, small GTP binding protein Rac2) [K07860]
  RAC3 (103019253): ras-related C3 botulinum toxin substrate 3 (rho family, small GTP binding protein Rac3) [K07861]
  RASSF5 (103014074): Ras association domain family member 5 [K08015]
  ADCY1 (102998650): adenylate cyclase 1 [K08041; EC 4.6.1.1]
  ADCY2 (103020085): adenylate cyclase 2 [K08042; EC 4.6.1.1]
  ADCY3 (103020845): adenylate cyclase 3 [K08043; EC 4.6.1.1]
  ADCY4 (103005549): adenylate cyclase 4 [K08044; EC 4.6.1.1]
  ADCY5 (103006764): adenylate cyclase 5 [K08045; EC 4.6.1.1]
  ADCY6 (103014094): adenylate cyclase 6 [K08046; EC 4.6.1.1]
  ADCY7 (102997912): adenylate cyclase 7 [K08047; EC 4.6.1.1]
  ADCY8 (103019172): adenylate cyclase 8 [K08048; EC 4.6.1.1]
  ADCY9 (103016058): adenylate cyclase 9 [K08049; EC 4.6.1.1]
  HIF1A (103008124): hypoxia inducible factor 1 alpha subunit [K08268]
  RUNX1 (103006498): runt related transcription factor 1 [K08367]
  LPAR5 (103015627): lysophosphatidic acid receptor 5 [K08390]
  RXRA (103005517): retinoid X receptor alpha [K08524]
  RXRB (103006710): retinoid X receptor beta [K08525]
  RXRG (103017600): retinoid X receptor gamma [K08526]
  RARA (103009412): retinoic acid receptor alpha [K08527]
  RARB (103004858): retinoic acid receptor beta [K08528]
  PPARG (103013413): peroxisome proliferator activated receptor gamma [K08530]
  ESR1 (103009601): estrogen receptor 1 [K08550]
  ESR2 (103014339): estrogen receptor 2 [K08551]
  AR (103002585): androgen receptor-like [K08557]
  BIRC5 (103012250): baculoviral IAP repeat containing 5 [K08731]
  RALGDS (103008135): ral guanine nucleotide dissociation stimulator [K08732]
  APPL1 (103012463): adaptor protein, phosphotyrosine interacting with PH domain and leucine zipper 1 [K08733]
  MLH1 (103015439): mutL homolog 1 [K08734]
  MSH2 (102999324): mutS homolog 2 [K08735]
  MSH3 (103019393): mutS homolog 3 [K08736]
  MSH6 (102999040): mutS homolog 6 [K08737]
  102999215: cytochrome c-like [K08738]
  103003361: cytochrome c-like [K08738]
  103004375: cytochrome c-like [K08738]
  103017780: cytochrome c 2-like [K08738]
  RALBP1 (103020492): ralA binding protein 1 [K08773]
  TGFA (103010563): transforming growth factor alpha [K08774]
  BRCA2 (103017905): BRCA2, DNA repair associated [K08775]
  DAPK2 (102997342): death associated protein kinase 2 [K08803; EC 2.7.11.1]
  DAPK1 (103001915): death associated protein kinase 1 [K08803; EC 2.7.11.1]
  DAPK3 (103019434): death associated protein kinase 3 [K08803; EC 2.7.11.1]
  PIM2 (103008452): Pim-2 proto-oncogene, serine/threonine kinase [K08806; EC 2.7.11.1]
  ARAF (103020975): A-Raf proto-oncogene, serine/threonine kinase [K08845; EC 2.7.11.1]
  BCR (102998788): BCR, RhoGEF and GTPase activating protein [K08878; EC 2.7.11.1]
  CEBPA (103013093): CCAAT/enhancer binding protein alpha [K09055]
  HEY1 (103001947): hes related family bHLH transcription factor with YRPW motif 1 [K09091]
  HEYL (103010304): hes related family bHLH transcription factor with YRPW motif-like [K09091]
  HEY2 (103014703): hes related family bHLH transcription factor with YRPW motif 2 [K09091]
  EPAS1 (103005217): endothelial PAS domain protein 1 [K09095]
  ARNT (103008733): aryl hydrocarbon receptor nuclear translocator [K09097]
  NCOA1 (103020002): nuclear receptor coactivator 1 [K09101; EC 2.3.1.48]
  CCDC6 (103012560): coiled-coil domain containing 6 [K09288]
  NCOA4 (103003756): nuclear receptor coactivator 4 [K09289]
  TPM3 (103000535): tropomyosin 3 [K09290]
  LOC103002139 (103002139): tropomyosin alpha-3 chain-like [K09290]
  LOC103004609 (103004609): tropomyosin alpha-3 chain-like [K09290]
  LOC103010318 (103010318): tropomyosin 3 [K09290]
  LOC130707676 (130707676): tropomyosin 3 [K09290]
  TPR (102997907): translocated promoter region, nuclear basket protein [K09291]
  TFG (103019960): TRK-fused gene [K09292]
  PAX8 (103010950): paired box 8 [K09293]
  NKX3-1 (103000404): NK3 homeobox 1 [K09348]
  E2F2 (103017714): E2F transcription factor 2 [K09389]
  SPI1 (102998620): Spi-1 proto-oncogene [K09438]
  MITF (102997857): melanogenesis associated transcription factor [K09455]
  HSP90B1 (103013472): heat shock protein 90 beta family member 1 [K09487]
  EGLN3 (102997608): egl-9 family hypoxia inducible factor 3 [K09592; EC 1.14.11.29]
  EGLN2 (103012144): egl-9 family hypoxia inducible factor 2 [K09592; EC 1.14.11.29]
  EGLN1 (103012953): egl-9 family hypoxia inducible factor 1 [K09592; EC 1.14.11.29]
  AGT (103008704): angiotensinogen [K09821]
  TRAF4 (103020623): TNF receptor associated factor 4 [K09848]
  TRAF5 (103010499): TNF receptor associated factor 5 [K09849]
  RASSF1 (103013204): Ras association domain family member 1 [K09850]
  CXCL8 (103006782): C-X-C motif chemokine ligand 8 [K10030]
  CXCL12 (103011229): C-X-C motif chemokine ligand 12 [K10031]
  RUNX1T1 (103005533): protein CBFA2T1-like [K10053]
  PML (103013991): promyelocytic leukemia [K10054; EC 2.3.2.-]
  ZBTB16 (103010548): zinc finger and BTB domain containing 16 [K10055]
  103005437: junction plakoglobin-like [K10056]
  JUP (103007160): junction plakoglobin-like [K10056]
  PMAIP1 (103009672): phorbol-12-myristate-13-acetate-induced protein 1 [K10131]
  BBC3 (103003912): Bcl-2-binding component 3 [K10132]
  DDB2 (103017537): damage specific DNA binding protein 2 [K10140]
  CCND2 (103002964): cyclin D2 [K10151]
  CCND3 (103007761): cyclin D3 [K10152]
  KEAP1 (103016742): kelch like ECH associated protein 1 [K10456]
  ZBTB17 (103010937): zinc finger and BTB domain containing 17 [K10500]
  PTCH2 (103017556): patched 2 [K11101]
  TERT (103011022): telomerase reverse transcriptase [K11126; EC 2.7.7.49]
  JAK1 (103004050): Janus kinase 1 [K11217; EC 2.7.10.2]
  JAK3 (103012385): Janus kinase 3 [K11218; EC 2.7.10.2]
  STAT1 (103013781): signal transducer and activator of transcription 1-like [K11220]
  STAT2 (103000458): signal transducer and activator of transcription 2 [K11221]
  STAT4 (103013312): signal transducer and activator of transcription 4 [K11222]
  103015475: signal transducer and activator of transcription 5A-like [K11223]
  103020607: signal transducer and activator of transcription 5A-like [K11223]
  STAT6 (103012026): signal transducer and activator of transcription 6 [K11225]
  NCOA3 (103008665): nuclear receptor coactivator 3 [K11256; EC 2.3.1.48]
  PTGS2 (102999195): prostaglandin-endoperoxide synthase 2 [K11987; EC 1.14.99.1]
  SHH (102998170): sonic hedgehog [K11988]
  ARHGEF1 (103011772): Rho guanine nucleotide exchange factor 1 [K12330]
  ARHGEF11 (103019904): Rho guanine nucleotide exchange factor 11 [K12331]
  RASGRP2 (103000066): RAS guanyl releasing protein 2 [K12361]
  RASGRP3 (103011501): RAS guanyl releasing protein 3 [K12362]
  RASGRP4 (103019665): RAS guanyl releasing protein 4 [K12363]
  NOS2 (103003780): nitric oxide synthase 2 [K13241; EC 1.14.13.39]
  TGFB1 (103002687): transforming growth factor beta 1 [K13375]
  TGFB2 (103001453): transforming growth factor beta 2 [K13376]
  TGFB3 (103001029): transforming growth factor beta 3 [K13377]
  IGF2 (102997276): insulin like growth factor 2 [K13769]
  BAK1 (102999845): putative Bcl-2 homologous antagonist/killer 2-like [K14021]
  EML4 (103018044): echinoderm microtubule associated protein like 4 [K15420]
  ARNT2 (103001180): aryl hydrocarbon receptor nuclear translocator 2 [K15589]
  BIRC3 (103006934): baculoviral IAP repeat containing 3 [K16060]
  BIRC2 (103007434): baculoviral IAP repeat containing 2 [K16060]
  BIRC7 (103008187): baculoviral IAP repeat containing 7 [K16061]
  BCL2L11 (103003003): BCL2 like 11 [K16341]
  EDN1 (103016665): endothelin 1 [K16366]
  GLI1 (103018206): GLI family zinc finger 1 [K16797]
  GLI2 (103007078): GLI family zinc finger 2 [K16798]
  VEGFB (103008905): vascular endothelial growth factor B [K16858]
  PGF (103017555): placental growth factor [K16859]
  PDGFB (103014878): platelet derived growth factor subunit B [K17386]
  ROCK2 (102999355): Rho associated coiled-coil containing protein kinase 2 [K17388; EC 2.7.11.39]
  E2F1 (103015828): E2F transcription factor 1 [K17454]
  FGF1 (103018997): fibroblast growth factor 1 [K18496]
  FGF2 (103015722): fibroblast growth factor 2 [K18497]
  KIF7 (103016314): kinesin family member 7 [K18806]
  PLEKHG5 (103020433): pleckstrin homology domain-containing family G member 5 [K19464]
  PRKCB (103012542): protein kinase C beta [K19662; EC 2.7.11.13]
  PRKCG (103017540): protein kinase C gamma [K19663; EC 2.7.11.13]
  NOTCH2 (103014791): Notch 2 [K20994]
  NOTCH3 (103013129): Notch 3 [K20995]
  NOTCH4 (103008998): Notch 4 [K20996]
  BMP2 (103004284): bone morphogenetic protein 2 [K21283]
  JAG2 (102997766): jagged-2 [K21635]
  TXNRD1 (103007989): thioredoxin reductase 1 [K22182; EC 1.8.1.9]
  TXNRD2 (103011921): thioredoxin reductase 2 [K22182; EC 1.8.1.9]
  TXNRD3 (103013647): thioredoxin reductase 3 [K22182; EC 1.8.1.9]
  FGF23 (103017322): fibroblast growth factor 23 [K22428]
  FGF21 (103016083): fibroblast growth factor 21 [K22429]
  FGF19 (103012083): fibroblast growth factor 19 [K22603]
  SMAD3 (103019152): SMAD family member 3 [K23605]
  103003254: glutathione S-transferase P-like [K23790; EC 2.5.1.18]
  103009177: glutathione S-transferase P-like [K23790; EC 2.5.1.18]
